MapMan bin: Carbohydrate metabolism > oxidative pentose phosphate pathway > oxidative phase > glucose-6-phosphate dehydrogenase
Species: Oryza sativa ssp. indica
Database: MapMan bin assignment (PLAZA 5.0)
Identifier: 3.9.1.1
Parent bin: Carbohydrate metabolism > oxidative pentose phosphate pathway > oxidative phase

Genes assigned to this bin (5):
OsR498G0306192500.01, OsR498G0714073200.01, OsR498G0204248100.01, OsR498G0408789100.01, OsR498G0305829400.01
